Regulon: PGSC0003DMG401015926 targets
Species: Solanum tuberosum
Database: PlantRegMap
Method: promoter scan with the factor's binding motif, no further support

Genes with the motif in their promoter (774):
IPKA, MBP10, PGSC0003DMG400000060, PGSC0003DMG400000063, PGSC0003DMG400000079, PGSC0003DMG400000085, PGSC0003DMG400000088, PGSC0003DMG400000089, PGSC0003DMG400000116, PGSC0003DMG400000185, PGSC0003DMG400000336, PGSC0003DMG400000420, PGSC0003DMG400000431, PGSC0003DMG400000439, PGSC0003DMG400000592, PGSC0003DMG400000619, PGSC0003DMG400000655, PGSC0003DMG400000663, PGSC0003DMG400000731, PGSC0003DMG400000738, PGSC0003DMG400000756, PGSC0003DMG400000791, PGSC0003DMG400000803, PGSC0003DMG400000836, PGSC0003DMG400000842,
PGSC0003DMG400000862, PGSC0003DMG400000865, PGSC0003DMG400000888, PGSC0003DMG400001052, PGSC0003DMG400001079, PGSC0003DMG400001086, PGSC0003DMG400001119, PGSC0003DMG400001428, PGSC0003DMG400001431, PGSC0003DMG400001519, PGSC0003DMG400001579, PGSC0003DMG400001594, PGSC0003DMG400001605, PGSC0003DMG400001660, PGSC0003DMG400001864, PGSC0003DMG400002000, PGSC0003DMG400002312, PGSC0003DMG400002433, PGSC0003DMG400002461, PGSC0003DMG400002488, PGSC0003DMG400002518, PGSC0003DMG400002535, PGSC0003DMG400002574, PGSC0003DMG400002622, PGSC0003DMG400002687,
PGSC0003DMG400002766, PGSC0003DMG400002823, PGSC0003DMG400002838, PGSC0003DMG400003035, PGSC0003DMG400003134, PGSC0003DMG400003236, PGSC0003DMG400003257, PGSC0003DMG400003330, PGSC0003DMG400003460, PGSC0003DMG400003519, PGSC0003DMG400003551, PGSC0003DMG400003561, PGSC0003DMG400003632, PGSC0003DMG400003662, PGSC0003DMG400003753, PGSC0003DMG400003812, PGSC0003DMG400004004, PGSC0003DMG400004083, PGSC0003DMG400004099, PGSC0003DMG400004158, PGSC0003DMG400004271, PGSC0003DMG400004307, PGSC0003DMG400004412, PGSC0003DMG400004477, PGSC0003DMG400004549,
PGSC0003DMG400004557, PGSC0003DMG400004576, PGSC0003DMG400004639, PGSC0003DMG400004673, PGSC0003DMG400004696, PGSC0003DMG400004705, PGSC0003DMG400004800, PGSC0003DMG400004860, PGSC0003DMG400004880, PGSC0003DMG400004919, PGSC0003DMG400004926, PGSC0003DMG400004989, PGSC0003DMG400005016, PGSC0003DMG400005041, PGSC0003DMG400005092, PGSC0003DMG400005279, PGSC0003DMG400005283, PGSC0003DMG400005329, PGSC0003DMG400005418, PGSC0003DMG400005419, PGSC0003DMG400005423, PGSC0003DMG400005464, PGSC0003DMG400005665, PGSC0003DMG400005737, PGSC0003DMG400005781,
PGSC0003DMG400005789, PGSC0003DMG400005807, PGSC0003DMG400005910, PGSC0003DMG400005965, PGSC0003DMG400006062, PGSC0003DMG400006152, PGSC0003DMG400006232, PGSC0003DMG400006450, PGSC0003DMG400006462, PGSC0003DMG400006478, PGSC0003DMG400006627, PGSC0003DMG400006629, PGSC0003DMG400006722, PGSC0003DMG400006733, PGSC0003DMG400007068, PGSC0003DMG400007071, PGSC0003DMG400007127, PGSC0003DMG400007359, PGSC0003DMG400007809, PGSC0003DMG400007857, PGSC0003DMG400007875, PGSC0003DMG400007884, PGSC0003DMG400007894, PGSC0003DMG400007969, PGSC0003DMG400008000,
PGSC0003DMG400008227, PGSC0003DMG400008259, PGSC0003DMG400008263, PGSC0003DMG400008405, PGSC0003DMG400008413, PGSC0003DMG400008454, PGSC0003DMG400008461, PGSC0003DMG400008519, PGSC0003DMG400008521, PGSC0003DMG400008532, PGSC0003DMG400008571, PGSC0003DMG400008587, PGSC0003DMG400008616, PGSC0003DMG400008708, PGSC0003DMG400008833, PGSC0003DMG400008959, PGSC0003DMG400009082, PGSC0003DMG400009112, PGSC0003DMG400009151, PGSC0003DMG400009191, PGSC0003DMG400009387, PGSC0003DMG400009432, PGSC0003DMG400009481, PGSC0003DMG400009611, PGSC0003DMG400009701,
PGSC0003DMG400009884, PGSC0003DMG400009946, PGSC0003DMG400009966, PGSC0003DMG400010029, PGSC0003DMG400010044, PGSC0003DMG400010141, PGSC0003DMG400010170, PGSC0003DMG400010310, PGSC0003DMG400010412, PGSC0003DMG400010415, PGSC0003DMG400010578, PGSC0003DMG400010656, PGSC0003DMG400011033, PGSC0003DMG400011069, PGSC0003DMG400011101, PGSC0003DMG400011146, PGSC0003DMG400011187, PGSC0003DMG400011223, PGSC0003DMG400011264, PGSC0003DMG400011279, PGSC0003DMG400011375, PGSC0003DMG400011439, PGSC0003DMG400011450, PGSC0003DMG400011542, PGSC0003DMG400011623,
PGSC0003DMG400011846, PGSC0003DMG400011862, PGSC0003DMG400011971, PGSC0003DMG400011973, PGSC0003DMG400012254, PGSC0003DMG400012344, PGSC0003DMG400012402, PGSC0003DMG400012440, PGSC0003DMG400012526, PGSC0003DMG400012559, PGSC0003DMG400012568, PGSC0003DMG400012575, PGSC0003DMG400012606, PGSC0003DMG400012619, PGSC0003DMG400012625, PGSC0003DMG400012648, PGSC0003DMG400012654, PGSC0003DMG400012688, PGSC0003DMG400012836, PGSC0003DMG400012878, PGSC0003DMG400013253, PGSC0003DMG400013268, PGSC0003DMG400013321, PGSC0003DMG400013412, PGSC0003DMG400013413,
PGSC0003DMG400013414, PGSC0003DMG400013504, PGSC0003DMG400013572, PGSC0003DMG400013577, PGSC0003DMG400013654, PGSC0003DMG400013679, PGSC0003DMG400013753, PGSC0003DMG400013933, PGSC0003DMG400014007, PGSC0003DMG400014131, PGSC0003DMG400014137, PGSC0003DMG400014195, PGSC0003DMG400014220, PGSC0003DMG400014234, PGSC0003DMG400014245, PGSC0003DMG400014251, PGSC0003DMG400014336, PGSC0003DMG400014442, PGSC0003DMG400014471, PGSC0003DMG400014482, PGSC0003DMG400014489, PGSC0003DMG400014501, PGSC0003DMG400014503, PGSC0003DMG400014722, PGSC0003DMG400014727,
PGSC0003DMG400014798, PGSC0003DMG400014906, PGSC0003DMG400014953, PGSC0003DMG400014954, PGSC0003DMG400015021, PGSC0003DMG400015048, PGSC0003DMG400015061, PGSC0003DMG400015062, PGSC0003DMG400015246, PGSC0003DMG400015290, PGSC0003DMG400015426, PGSC0003DMG400015436, PGSC0003DMG400015456, PGSC0003DMG400015564, PGSC0003DMG400015582, PGSC0003DMG400015612, PGSC0003DMG400015640, PGSC0003DMG400015690, PGSC0003DMG400015790, PGSC0003DMG400015910, PGSC0003DMG400015945, PGSC0003DMG400015957, PGSC0003DMG400015962, PGSC0003DMG400016006, PGSC0003DMG400016133,
PGSC0003DMG400016156, PGSC0003DMG400016211, PGSC0003DMG400016225, PGSC0003DMG400016540, PGSC0003DMG400016541, PGSC0003DMG400016542, PGSC0003DMG400016635, PGSC0003DMG400016651, PGSC0003DMG400016669, PGSC0003DMG400016712, PGSC0003DMG400016776, PGSC0003DMG400017171, PGSC0003DMG400017255, PGSC0003DMG400017321, PGSC0003DMG400017570, PGSC0003DMG400017627, PGSC0003DMG400017788, PGSC0003DMG400017792, PGSC0003DMG400017960, PGSC0003DMG400018084, PGSC0003DMG400018096, PGSC0003DMG400018104, PGSC0003DMG400018166, PGSC0003DMG400018233, PGSC0003DMG400018283,
PGSC0003DMG400018462, PGSC0003DMG400018466, PGSC0003DMG400018484, PGSC0003DMG400018504, PGSC0003DMG400018546, PGSC0003DMG400018591, PGSC0003DMG400018648, PGSC0003DMG400018669, PGSC0003DMG400018678, PGSC0003DMG400018742, PGSC0003DMG400018768, PGSC0003DMG400018818, PGSC0003DMG400018987, PGSC0003DMG400019141, PGSC0003DMG400019245, PGSC0003DMG400019268, PGSC0003DMG400019288, PGSC0003DMG400019315, PGSC0003DMG400019387, PGSC0003DMG400019414, PGSC0003DMG400019509, PGSC0003DMG400019518, PGSC0003DMG400019539, PGSC0003DMG400019644, PGSC0003DMG400019671,
PGSC0003DMG400019741, PGSC0003DMG400019869, PGSC0003DMG400019870, PGSC0003DMG400019879, PGSC0003DMG400019952, PGSC0003DMG400020073, PGSC0003DMG400020113, PGSC0003DMG400020123, PGSC0003DMG400020160, PGSC0003DMG400020167, PGSC0003DMG400020172, PGSC0003DMG400020248, PGSC0003DMG400020272, PGSC0003DMG400020401, PGSC0003DMG400020609, PGSC0003DMG400020672, PGSC0003DMG400020673, PGSC0003DMG400020677, PGSC0003DMG400020687, PGSC0003DMG400020741, PGSC0003DMG400020752, PGSC0003DMG400020770, PGSC0003DMG400020920, PGSC0003DMG400020989, PGSC0003DMG400021107,
PGSC0003DMG400021165, PGSC0003DMG400021266, PGSC0003DMG400021277, PGSC0003DMG400021315, PGSC0003DMG400021378, PGSC0003DMG400021384, PGSC0003DMG400021439, PGSC0003DMG400021459, PGSC0003DMG400021509, PGSC0003DMG400021530, PGSC0003DMG400021555, PGSC0003DMG400021627, PGSC0003DMG400021734, PGSC0003DMG400021736, PGSC0003DMG400021937, PGSC0003DMG400021957, PGSC0003DMG400022061, PGSC0003DMG400022163, PGSC0003DMG400022206, PGSC0003DMG400022297, PGSC0003DMG400022343, PGSC0003DMG400022373, PGSC0003DMG400022404, PGSC0003DMG400022430, PGSC0003DMG400022440,
PGSC0003DMG400022451, PGSC0003DMG400022487, PGSC0003DMG400022714, PGSC0003DMG400022825, PGSC0003DMG400022861, PGSC0003DMG400022928, PGSC0003DMG400023192, PGSC0003DMG400023356, PGSC0003DMG400023441, PGSC0003DMG400023463, PGSC0003DMG400023657, PGSC0003DMG400023748, PGSC0003DMG400023838, PGSC0003DMG400023863, PGSC0003DMG400023946, PGSC0003DMG400023988, PGSC0003DMG400024057, PGSC0003DMG400024109, PGSC0003DMG400024110, PGSC0003DMG400024166, PGSC0003DMG400024206, PGSC0003DMG400024267, PGSC0003DMG400024326, PGSC0003DMG400024333, PGSC0003DMG400024335,
PGSC0003DMG400024400, PGSC0003DMG400024532, PGSC0003DMG400024558, PGSC0003DMG400024594, PGSC0003DMG400024633, PGSC0003DMG400024689, PGSC0003DMG400024701, PGSC0003DMG400024710, PGSC0003DMG400024720, PGSC0003DMG400024934, PGSC0003DMG400025069, PGSC0003DMG400025095, PGSC0003DMG400025143, PGSC0003DMG400025149, PGSC0003DMG400025219, PGSC0003DMG400025281, PGSC0003DMG400025282, PGSC0003DMG400025320, PGSC0003DMG400025333, PGSC0003DMG400025375, PGSC0003DMG400025461, PGSC0003DMG400025515, PGSC0003DMG400025625, PGSC0003DMG400025631, PGSC0003DMG400025825,
PGSC0003DMG400025877, PGSC0003DMG400025913, PGSC0003DMG400026119, PGSC0003DMG400026142, PGSC0003DMG400026185, PGSC0003DMG400026264, PGSC0003DMG400026281, PGSC0003DMG400026393, PGSC0003DMG400026455, PGSC0003DMG400026556, PGSC0003DMG400026629, PGSC0003DMG400026636, PGSC0003DMG400026811, PGSC0003DMG400026825, PGSC0003DMG400027021, PGSC0003DMG400027120, PGSC0003DMG400027150, PGSC0003DMG400027274, PGSC0003DMG400027287, PGSC0003DMG400027379, PGSC0003DMG400027639, PGSC0003DMG400027692, PGSC0003DMG400027726, PGSC0003DMG400027803, PGSC0003DMG400027854,
PGSC0003DMG400027959, PGSC0003DMG400028095, PGSC0003DMG400028103, PGSC0003DMG400028124, PGSC0003DMG400028170, PGSC0003DMG400028209, PGSC0003DMG400028467, PGSC0003DMG400028550, PGSC0003DMG400028677, PGSC0003DMG400028693, PGSC0003DMG400028832, PGSC0003DMG400028853, PGSC0003DMG400028890, PGSC0003DMG400029062, PGSC0003DMG400029165, PGSC0003DMG400029177, PGSC0003DMG400029260, PGSC0003DMG400029285, PGSC0003DMG400029356, PGSC0003DMG400029488, PGSC0003DMG400029499, PGSC0003DMG400029552, PGSC0003DMG400029553, PGSC0003DMG400029619, PGSC0003DMG400029741,
PGSC0003DMG400029793, PGSC0003DMG400029801, PGSC0003DMG400029926, PGSC0003DMG400029948, PGSC0003DMG400030038, PGSC0003DMG400030051, PGSC0003DMG400030131, PGSC0003DMG400030221, PGSC0003DMG400030237, PGSC0003DMG400030332, PGSC0003DMG400030352, PGSC0003DMG400030395, PGSC0003DMG400030404, PGSC0003DMG400030519, PGSC0003DMG400030551, PGSC0003DMG400030597, PGSC0003DMG400030598, PGSC0003DMG400030629, PGSC0003DMG400030646, PGSC0003DMG400030648, PGSC0003DMG400030665, PGSC0003DMG400030669, PGSC0003DMG400030734, PGSC0003DMG400030758, PGSC0003DMG400030870,
PGSC0003DMG400030879, PGSC0003DMG400030890, PGSC0003DMG400030929, PGSC0003DMG400030957, PGSC0003DMG400030959, PGSC0003DMG400031040, PGSC0003DMG400031080, PGSC0003DMG400031093, PGSC0003DMG400031108, PGSC0003DMG400031165, PGSC0003DMG400031232, PGSC0003DMG400031290, PGSC0003DMG400031293, PGSC0003DMG400031749, PGSC0003DMG400031770, PGSC0003DMG400031796, PGSC0003DMG400031815, PGSC0003DMG400031821, PGSC0003DMG400031843, PGSC0003DMG400032112, PGSC0003DMG400032149, PGSC0003DMG400032245, PGSC0003DMG400032561, PGSC0003DMG400032791, PGSC0003DMG400032825,
PGSC0003DMG400033043, PGSC0003DMG400033084, PGSC0003DMG400033096, PGSC0003DMG400033131, PGSC0003DMG400033661, PGSC0003DMG400033873, PGSC0003DMG400033900, PGSC0003DMG400034100, PGSC0003DMG400034115, PGSC0003DMG400034328, PGSC0003DMG400034432, PGSC0003DMG400034504, PGSC0003DMG400034568, PGSC0003DMG400034618, PGSC0003DMG400034737, PGSC0003DMG400034762, PGSC0003DMG400034782, PGSC0003DMG400034916, PGSC0003DMG400034920, PGSC0003DMG400034953, PGSC0003DMG400035068, PGSC0003DMG400035375, PGSC0003DMG400035394, PGSC0003DMG400035434, PGSC0003DMG400035607,
PGSC0003DMG400035680, PGSC0003DMG400035728, PGSC0003DMG400035765, PGSC0003DMG400035784, PGSC0003DMG400035832, PGSC0003DMG400035836, PGSC0003DMG400035856, PGSC0003DMG400035858, PGSC0003DMG400035901, PGSC0003DMG400035960, PGSC0003DMG400036058, PGSC0003DMG400036060, PGSC0003DMG400036077, PGSC0003DMG400036090, PGSC0003DMG400036157, PGSC0003DMG400036244, PGSC0003DMG400036247, PGSC0003DMG400036433, PGSC0003DMG400036673, PGSC0003DMG400036692, PGSC0003DMG400036719, PGSC0003DMG400036863, PGSC0003DMG400036870, PGSC0003DMG400036922, PGSC0003DMG400037032,
PGSC0003DMG400037076, PGSC0003DMG400037146, PGSC0003DMG400037309, PGSC0003DMG400037407, PGSC0003DMG400037473, PGSC0003DMG400037494, PGSC0003DMG400037568, PGSC0003DMG400037636, PGSC0003DMG400037645, PGSC0003DMG400037794, PGSC0003DMG400037936, PGSC0003DMG400037983, PGSC0003DMG400038094, PGSC0003DMG400038136, PGSC0003DMG400038178, PGSC0003DMG400038225, PGSC0003DMG400038327, PGSC0003DMG400038366, PGSC0003DMG400038446, PGSC0003DMG400038468, PGSC0003DMG400038618, PGSC0003DMG400038646, PGSC0003DMG400038655, PGSC0003DMG400038806, PGSC0003DMG400038819,
PGSC0003DMG400038903, PGSC0003DMG400038906, PGSC0003DMG400038938, PGSC0003DMG400038940, PGSC0003DMG400039004, PGSC0003DMG400039062, PGSC0003DMG400039174, PGSC0003DMG400039286, PGSC0003DMG400039298, PGSC0003DMG400039331, PGSC0003DMG400039358, PGSC0003DMG400039423, PGSC0003DMG400039466, PGSC0003DMG400039478, PGSC0003DMG400039620, PGSC0003DMG400039712, PGSC0003DMG400039741, PGSC0003DMG400039787, PGSC0003DMG400039788, PGSC0003DMG400039842, PGSC0003DMG400039916, PGSC0003DMG400039928, PGSC0003DMG400040077, PGSC0003DMG400040200, PGSC0003DMG400040320,
PGSC0003DMG400040357, PGSC0003DMG400040476, PGSC0003DMG400040503, PGSC0003DMG400040543, PGSC0003DMG400040547, PGSC0003DMG400040644, PGSC0003DMG400040774, PGSC0003DMG400040823, PGSC0003DMG400040854, PGSC0003DMG400040856, PGSC0003DMG400040928, PGSC0003DMG400040947, PGSC0003DMG400040959, PGSC0003DMG400041009, PGSC0003DMG400041052, PGSC0003DMG400041067, PGSC0003DMG400041088, PGSC0003DMG400041214, PGSC0003DMG400041241, PGSC0003DMG400041297, PGSC0003DMG400041334, PGSC0003DMG400041370, PGSC0003DMG400041468, PGSC0003DMG400041501, PGSC0003DMG400041650,
PGSC0003DMG400041844, PGSC0003DMG400042039, PGSC0003DMG400042080, PGSC0003DMG400042107, PGSC0003DMG400042181, PGSC0003DMG400042287, PGSC0003DMG400042310, PGSC0003DMG400042330, PGSC0003DMG400042357, PGSC0003DMG400042505, PGSC0003DMG400042682, PGSC0003DMG400042705, PGSC0003DMG400042710, PGSC0003DMG400043021, PGSC0003DMG400043044, PGSC0003DMG400043110, PGSC0003DMG400043132, PGSC0003DMG400043220, PGSC0003DMG400043693, PGSC0003DMG400043707, PGSC0003DMG400043778, PGSC0003DMG400043936, PGSC0003DMG400043982, PGSC0003DMG400044023, PGSC0003DMG400044216,
PGSC0003DMG400044250, PGSC0003DMG400044449, PGSC0003DMG400044452, PGSC0003DMG400044608, PGSC0003DMG400044637, PGSC0003DMG400044755, PGSC0003DMG400044756, PGSC0003DMG400044758, PGSC0003DMG400044791, PGSC0003DMG400044932, PGSC0003DMG400044980, PGSC0003DMG400045135, PGSC0003DMG400045277, PGSC0003DMG400045592, PGSC0003DMG400045731, PGSC0003DMG400045818, PGSC0003DMG400045822, PGSC0003DMG400045845, PGSC0003DMG400045972, PGSC0003DMG400045985, PGSC0003DMG400046048, PGSC0003DMG400046264, PGSC0003DMG400046348, PGSC0003DMG400046413, PGSC0003DMG400046451,
PGSC0003DMG400046543, PGSC0003DMG400046602, PGSC0003DMG400046684, PGSC0003DMG400046690, PGSC0003DMG400046719, PGSC0003DMG400046755, PGSC0003DMG400046795, PGSC0003DMG400046839, PGSC0003DMG400046844, PGSC0003DMG400046992, PGSC0003DMG400047006, PGSC0003DMG400047057, PGSC0003DMG400047084, PGSC0003DMG400047224, PGSC0003DMG400047253, PGSC0003DMG400047276, PGSC0003DMG401000018, PGSC0003DMG401000506, PGSC0003DMG401001548, PGSC0003DMG401002858, PGSC0003DMG401003112, PGSC0003DMG401005180, PGSC0003DMG401005337, PGSC0003DMG401005708, PGSC0003DMG401006689,
PGSC0003DMG401010693, PGSC0003DMG401011522, PGSC0003DMG401014189, PGSC0003DMG401015935, PGSC0003DMG401018424, PGSC0003DMG401019176, PGSC0003DMG401019682, PGSC0003DMG401020453, PGSC0003DMG401020664, PGSC0003DMG401022579, PGSC0003DMG401024183, PGSC0003DMG401024549, PGSC0003DMG401024737, PGSC0003DMG401026561, PGSC0003DMG401027860, PGSC0003DMG401028457, PGSC0003DMG401029257, PGSC0003DMG401029274, PGSC0003DMG401029598, PGSC0003DMG401029739, PGSC0003DMG401030137, PGSC0003DMG401031484, PGSC0003DMG402000895, PGSC0003DMG402002685, PGSC0003DMG402003034,
PGSC0003DMG402005180, PGSC0003DMG402005711, PGSC0003DMG402006315, PGSC0003DMG402007392, PGSC0003DMG402008903, PGSC0003DMG402009490, PGSC0003DMG402010623, PGSC0003DMG402010803, PGSC0003DMG402011001, PGSC0003DMG402011174, PGSC0003DMG402011367, PGSC0003DMG402011656, PGSC0003DMG402012679, PGSC0003DMG402013013, PGSC0003DMG402013731, PGSC0003DMG402014189, PGSC0003DMG402014864, PGSC0003DMG402015043, PGSC0003DMG402015362, PGSC0003DMG402017288, PGSC0003DMG402017380, PGSC0003DMG402017962, PGSC0003DMG402018159, PGSC0003DMG402018424, PGSC0003DMG402018646,
PGSC0003DMG402022475, PGSC0003DMG402023885, PGSC0003DMG402023974, PGSC0003DMG402024143, PGSC0003DMG402024549, PGSC0003DMG402026561, PGSC0003DMG402026984, PGSC0003DMG402027033, PGSC0003DMG402027132, PGSC0003DMG402027913, PGSC0003DMG402028457, PGSC0003DMG402028917, PGSC0003DMG402030861, PGSC0003DMG402031202, PGSC0003DMG402032203, PGSC0003DMG403002701, PGSC0003DMG403006826, PGSC0003DMG403016981, PGSC0003DMG404009662, POPA, PT1, R1, RBCS, RSI1
